Ubiquinone biosynthesis in Hyphomonas polymorpha PS728

Class: Cofactor biosynthesis. Proteins placed by automatic annotation (unreviewed entries).

Member: 4-hydroxybenzoate polyprenyltransferase (EC 2.5.1.39). Genes: ubiA (HPO_12813, A0A062VCG2)
  all-trans-octaprenyl diphosphate + 4-hydroxybenzoate = 4-hydroxy-3-(all-trans-octaprenyl)benzoate + diphosphate [RHEA:27782]
Member: 2-methoxy-6-polyprenyl-1,4-benzoquinol methylase (EC 2.1.1.201); demethylmenaquinone methyltransferase (EC 2.1.1.163). Genes: ubiE (HPO_15021, A0A062VDJ7)
  a 2-methoxy-6-(all-trans-polyprenyl)benzene-1,4-diol + S-adenosyl-L-methionine = a 5-methoxy-2-methyl-3-(all-trans-polyprenyl)benzene-1,4-diol + S-adenosyl-L-homocysteine + H(+) [RHEA:28286]
  a 2-demethylmenaquinol + S-adenosyl-L-methionine = a menaquinol + S-adenosyl-L-homocysteine + H(+) [RHEA:42640]
Member: 3-demethylubiquinol 3-O-methyltransferase (EC 2.1.1.64); 2-polyprenyl-6-hydroxyphenol methylase (EC 2.1.1.222). Genes: ubiG (HPO_10997, A0A062VK17)
  a 3-demethylubiquinol + S-adenosyl-L-methionine = a ubiquinol + S-adenosyl-L-homocysteine + H(+) [RHEA:44380]
  a 3-(all-trans-polyprenyl)benzene-1,2-diol + S-adenosyl-L-methionine = a 2-methoxy-6-(all-trans-polyprenyl)phenol + S-adenosyl-L-homocysteine + H(+) [RHEA:31411]
Other members. Genes: HPO_09108 (A0A062V906)
